Exchange and demand reactions in Klebsiella quasipneumoniae
Subsystem of 1463165.411 (emmamglass/ProbioticsAndWomensHealth), a genome-scale metabolic model of Klebsiella quasipneumoniae. It holds 40 reactions.

Boundary reactions, cytosol, leaves the system: Biomass.
Boundary reactions, extracellular, both ways: Na+; Nitrite; Thiamin; Phosphate; Mn2+; L-Tryptophan; Mg; Cl-; L-Methionine; Riboflavin; L-Leucine; Fe2+; Ca2+; K+; Choline; Nitrate; L-Tyrosine; L-Phenylalanine; Co2+; BIOT; PAN; H2O; H+; L-Alanine; L-Arginine; L-Asparagine; L-Aspartate; L-Cysteine; L-Glutamine; L-Glutamate; Glycine; L-Histidine; L-Isoleucine; L-Lysine; L-Proline; L-Serine; L-Threonine; L-Valine; D-Glucose.